L-valine biosynthesis in Cedecea neteri

Class: Amino-acid biosynthesis. Proteins placed by automatic annotation (unreviewed entries).

Sub-pathway: L-valine from pyruvate
Step 1 of 4: acetolactate synthase (EC 2.2.1.6). Genes: JT31_07275 (A0A089PZN7), JT31_11775 (A0A089Q215), ilvH (JT31_08845, A0A089Q2H0), JT31_07270 (A0A089RD21), JT31_08850 (A0A089RDU7)
  2 pyruvate + H(+) = (2S)-2-acetolactate + CO2 [RHEA:25249]
Step 2 of 4: ketol-acid reductoisomerase (NADP(+)) (EC 1.1.1.86); ketol-acid reductoisomerase [NAD(P)(+)] (EC 1.1.1.383). Genes: ilvC (JT31_11745, A0A089RFG9)
  (2R)-2,3-dihydroxy-3-methylbutanoate + NADP(+) = (2S)-2-acetolactate + NADPH + H(+) [RHEA:22068]
  (2R,3R)-2,3-dihydroxy-3-methylpentanoate + NADP(+) = (S)-2-ethyl-2-hydroxy-3-oxobutanoate + NADPH + H(+) [RHEA:13493]
Step 3 of 4: dihydroxy-acid dehydratase (EC 4.2.1.9). Genes: ilvD (JT31_11760, A0A089PYW4)
  (2R,3R)-2,3-dihydroxy-3-methylpentanoate = (S)-3-methyl-2-oxopentanoate + H2O [RHEA:27694]
  (2R)-2,3-dihydroxy-3-methylbutanoate = 3-methyl-2-oxobutanoate + H2O [RHEA:24809]
Step 4 of 4: branched-chain-amino-acid transaminase (EC 2.6.1.42). Genes: ilvE (JT31_11765, A0A089Q476)
  L-valine + 2-oxoglutarate = 3-methyl-2-oxobutanoate + L-glutamate [RHEA:24813]
  L-isoleucine + 2-oxoglutarate = (S)-3-methyl-2-oxopentanoate + L-glutamate [RHEA:24801]
  L-leucine + 2-oxoglutarate = 4-methyl-2-oxopentanoate + L-glutamate [RHEA:18321]
